Folate biosynthesis in Chlamydia pneumoniae CWL029

Genome GCF_000008745.1 (Chlamydiota); 5 of 9 orthologous groups present.

- NIF3, GTP cyclohydrolase II (COG0327; EC 3.5.4.16): CPN_RS00695 (WP_010882787.1, 251 aa)
- FolB, Dihydroneopterin aldolase (COG1539; EC 4.1.2.25): CPN_RS03895 (WP_010883394.1, 134 aa)
- FolK, 7,8-dihydro-6-hydroxymethylpterin-pyrophosphokinase (COG0801; EC 2.7.6.3): CPN_RS03900 (WP_010883395.1, 450 aa)
- FolP, Dihydropteroate synthase (COG0294; EC 2.5.1.15): CPN_RS03900 (WP_010883395.1, 450 aa)
- FolA, Dihydrofolate reductase (COG0262; EC 1.5.1.3): CPN_RS03905 (WP_010883396.1, 170 aa)
Not found in this genome: FolE (COG0302), FolE2 (COG1469), PhoA (COG1785), FolC (COG0285)
